MapMan bin: Photosynthesis > photophosphorylation > photosystem II > repair and reassembly cycle > assembly factor (LQY1)
Species: Phyllostachys edulis
Database: MapMan bin assignment (PLAZA 5.0)
Identifier: 1.1.1.4.9
Parent bin: Photosynthesis > photophosphorylation > photosystem II > repair and reassembly cycle

Genes assigned to this bin (2):
- PH02Gene14115
- PH02Gene32713
